L-rhamnose degradation in Buttiauxella noackiae ATCC 51607

Class: Carbohydrate degradation. Proteins placed by automatic annotation (unreviewed entries).

Sub-pathway: glycerone phosphate from L-rhamnose
Step 1 of 3: L-rhamnose isomerase (EC 5.3.1.14). Genes: rhaA (M979_3250, A0A1B7HJL2)
  L-rhamnopyranose = L-rhamnulose [RHEA:23160]
Step 2 of 3: rhamnulokinase (EC 2.7.1.5). Genes: rhaB (M979_3251, A0A1B7HJP4)
  L-rhamnulose + ATP = L-rhamnulose 1-phosphate + ADP + H(+) [RHEA:20117]
Step 3 of 3: rhamnulose-1-phosphate aldolase (EC 4.1.2.19). Genes: rhaD (M979_3249, A0A1B7HJI5)
  L-rhamnulose 1-phosphate = (S)-lactaldehyde + dihydroxyacetone phosphate [RHEA:19689]
